A KEGG organism pathway
Organism: Hippocampus comes (tiger tail seahorse) (Eukaryotes > Animals > Fishes > other Teleostei)
The steps and any description are KEGG's general ones. This genome's genes are matched to them by orthology.

[Reaction sequence 1 (genes listed for only part of it)]
(1) D-Glucose 1-phosphate => UDP-glucose. UTP + D-Glucose 1-phosphate <=> Diphosphate + UDP-glucose (R00289, EC 2.7.7.9). Catalysed by UTP--glucose-1-phosphate uridylyltransferase: 109509825, ugp2b (109526677).
(2) UDP-glucose => UDP-glucuronate. UDP-glucose + H2O + 2 NAD+ <=> UDP-glucuronate + 2 NADH + 2 H+ (R00286, EC 1.1.1.22). Catalysed by UDPglucose 6-dehydrogenase: ugdh (109519849).
(3) UDP-glucuronate <=> beta-D-Glucuronoside. UDP-glucuronate + ROH <=> UDP + beta-D-Glucuronoside (R01383, EC 2.4.1.17). Catalysed by glucuronosyltransferase: 109507597, 109509579, 109512793, 109513910, 109513911, 109513940, 109517098, 109523324, 109525196.
(4) beta-D-Glucuronoside => D-Glucuronate. H2O + beta-D-Glucuronoside <=> D-Glucuronate + Alcohol (R01478, EC 3.2.1.31). Catalysed by beta-glucuronidase: gusb (109508755); klotho: kl (109515617).
(5) D-Glucuronate <=> L-Gulonate. L-Gulonate + NADP+ <=> D-Glucuronate + NADPH + H+ (R01481, EC 1.1.1.2). Catalysed by alcohol dehydrogenase (NADP+): akr1a1b (109506839), akr1a1a (109514126).
(6) L-Gulonate <=> L-Gulono-1,4-lactone. Reaction R02933. No gene is listed for this step.
(7) L-Gulono-1,4-lactone => Ascorbate. Reaction R03184 then R00647 or R10053. No gene is listed for this step.

[Reaction sequence 2 (genes listed for only part of it)]
(1) myo-Inositol => D-Glucuronate. myo-Inositol + Oxygen <=> D-Glucuronate + H2O (R01184, EC 1.13.99.1). Catalysed by inositol oxygenase: miox (109530989).
(2) D-Glucuronate <=> D-Glucuronate 1-phosphate. ATP + D-Glucuronate <=> ADP + D-Glucuronate 1-phosphate (R01476, EC 2.7.1.43). Catalysed by glucuronokinase: gkup (109510900).
(3) D-Glucuronate 1-phosphate => UDP-glucuronate. Reaction R01381. No gene is listed for this step.

[Further reactions]
- UDP-glucuronate => D-Glucuronate. UDP-glucuronate + H2O <=> UDP + D-Glucuronate (R08615, EC 2.4.1.17). Catalysed by glucuronosyltransferase: 109507597, 109509579, 109512793, 109513910, 109513911, 109513940, 109517098, 109523324, 109525196.
- D-Glucuronolactone <=> D-Glucarate. D-Glucuronolactone + NAD+ + 2 H2O <=> D-Glucarate + NADH + H+ (R02957, EC 1.2.1.3). Catalysed by aldehyde dehydrogenase (NAD+): 109510584, aldh2 (109521879), aldh16a1 (109530027), aldh3a2b (109532035); aldehyde dehydrogenase family 9 member A1: aldh9a1a.1 (109516943), aldh9a1b (109521205); aldehyde dehydrogenase family 7 member A1: aldh7a1 (109522068).
- 2,5-Dioxopentanoate <=> 2-Oxoglutarate. 2,5-Dioxopentanoate + NADP+ + H2O <=> 2-Oxoglutarate + NADPH + H+ (R00264, EC 1.2.1.3). Catalysed by aldehyde dehydrogenase (NAD+): 109510584, aldh2, aldh16a1, aldh3a2b.

This pathway is Ascorbate and aldarate metabolism - Hippocampus comes (tiger tail seahorse).
KEGG pathway hcq00053
Class: Metabolism > Carbohydrate metabolism
